Organism: Brucella pseudogrignonensis. Proteins placed by automatic annotation (unreviewed entries).

Sub-pathway: IMP from 5-formamido-1-(5-phospho-D-ribosyl)imidazole-4-carboxamide
Step 1 of 1: IMP cyclohydrolase (EC 3.5.4.10); phosphoribosylaminoimidazolecarboxamide formyltransferase (EC 2.1.2.3). Genes: purH (CEV34_1054, A0A256GP45)
  IMP + H2O = 5-formamido-1-(5-phospho-D-ribosyl)imidazole-4-carboxamide [RHEA:18445]
  (6R)-10-formyltetrahydrofolate + 5-amino-1-(5-phospho-beta-D-ribosyl)imidazole-4-carboxamide = 5-formamido-1-(5-phospho-D-ribosyl)imidazole-4-carboxamide + (6S)-5,6,7,8-tetrahydrofolate [RHEA:22192]

Sub-pathway: N(1)-(5-phospho-D-ribosyl)glycinamide from 5-phospho-alpha-D-ribose 1-diphosphate
Step 1 of 2: amidophosphoribosyltransferase (EC 2.4.2.14). Genes: purF (CEV34_2068, A0A256GJF0)
  5-phospho-beta-D-ribosylamine + L-glutamate + diphosphate = 5-phospho-alpha-D-ribose 1-diphosphate + L-glutamine + H2O [RHEA:14905]
Step 2 of 2: phosphoribosylamine--glycine ligase (EC 6.3.4.13). Genes: purD (CEV34_2031, A0A256GK20)
  5-phospho-beta-D-ribosylamine + glycine + ATP = N(1)-(5-phospho-beta-D-ribosyl)glycinamide + ADP + phosphate + H(+) [RHEA:17453]

Sub-pathway: N(2)-formyl-N(1)-(5-phospho-D-ribosyl)glycinamide from N(1)-(5-phospho-D-ribosyl)glycinamide (10-formyl THF route)
Step 1 of 1: phosphoribosylglycinamide formyltransferase 1 (EC 2.1.2.2). Genes: purN (CEV34_2568, A0A256GFR2)
  N(1)-(5-phospho-beta-D-ribosyl)glycinamide + (6R)-10-formyltetrahydrofolate = N(2)-formyl-N(1)-(5-phospho-beta-D-ribosyl)glycinamide + (6S)-5,6,7,8-tetrahydrofolate + H(+) [RHEA:15053]

Sub-pathway: 5-amino-1-(5-phospho-D-ribosyl)imidazole from N(2)-formyl-N(1)-(5-phospho-D-ribosyl)glycinamide
Step 1 of 2: phosphoribosylformylglycinamidine synthase (EC 6.3.5.3). Genes: purS (CEV34_2828, A0A1A9FIN9), purL (CEV34_2821, A0A256GE68)
  N(2)-formyl-N(1)-(5-phospho-beta-D-ribosyl)glycinamide + L-glutamine + ATP + H2O = 2-formamido-N(1)-(5-O-phospho-beta-D-ribosyl)acetamidine + L-glutamate + ADP + phosphate + H(+) [RHEA:17129]
Step 1 of 2: phosphoribosylformylglycinamidine synthase (EC 6.3.5.3); glutaminase (EC 3.5.1.2). Genes: purQ (CEV34_2827, A0A256GDV5)
  N(2)-formyl-N(1)-(5-phospho-beta-D-ribosyl)glycinamide + L-glutamine + ATP + H2O = 2-formamido-N(1)-(5-O-phospho-beta-D-ribosyl)acetamidine + L-glutamate + ADP + phosphate + H(+) [RHEA:17129]
  L-glutamine + H2O = L-glutamate + NH4(+) [RHEA:15889]
Step 2 of 2: phosphoribosylformylglycinamidine cyclo-ligase (EC 6.3.3.1). Genes: purM (CEV34_2569, A0A256GFN1)
  2-formamido-N(1)-(5-O-phospho-beta-D-ribosyl)acetamidine + ATP = 5-amino-1-(5-phospho-beta-D-ribosyl)imidazole + ADP + phosphate + H(+) [RHEA:23032]

Sub-pathway: 5-amino-1-(5-phospho-D-ribosyl)imidazole-4-carboxylate from 5-amino-1-(5-phospho-D-ribosyl)imidazole (N5-CAIR route)
Step 1 of 2: 5-(carboxyamino)imidazole ribonucleotide synthase (EC 6.3.4.18). Genes: purK (CEV34_0983, A0A256GP00)
  5-amino-1-(5-phospho-beta-D-ribosyl)imidazole + hydrogencarbonate + ATP = 5-carboxyamino-1-(5-phospho-D-ribosyl)imidazole + ADP + phosphate + 2 H(+) [RHEA:19317]
Step 2 of 2: 5-(carboxyamino)imidazole ribonucleotide mutase (EC 5.4.99.18). Genes: purE (CEV34_0982, A0A1A9FLC8)
  5-carboxyamino-1-(5-phospho-D-ribosyl)imidazole + H(+) = 5-amino-1-(5-phospho-D-ribosyl)imidazole-4-carboxylate [RHEA:13193]

Sub-pathway: 5-amino-1-(5-phospho-D-ribosyl)imidazole-4-carboxamide from 5-amino-1-(5-phospho-D-ribosyl)imidazole-4-carboxylate
Step 1 of 2: phosphoribosylaminoimidazolesuccinocarboxamide synthase (EC 6.3.2.6). Genes: purC (CEV34_2829, A0A1A9FK68)
  5-amino-1-(5-phospho-D-ribosyl)imidazole-4-carboxylate + L-aspartate + ATP = (2S)-2-[5-amino-1-(5-phospho-beta-D-ribosyl)imidazole-4-carboxamido]succinate + ADP + phosphate + 2 H(+) [RHEA:22628]
Step 2 of 2: adenylosuccinate lyase (EC 4.3.2.2). Genes: purB (CEV34_2835, A0A256GDS4)
  (2S)-2-[5-amino-1-(5-phospho-beta-D-ribosyl)imidazole-4-carboxamido]succinate = 5-amino-1-(5-phospho-beta-D-ribosyl)imidazole-4-carboxamide + fumarate [RHEA:23920]
  N(6)-(1,2-dicarboxyethyl)-AMP = fumarate + AMP [RHEA:16853]

Sub-pathway: formate from 10-formyl-5,6,7,8-tetrahydrofolate
Step 1 of 1: formyltetrahydrofolate deformylase (EC 3.5.1.10). Genes: purU (CEV34_0667, A0A1A9FKS3)
  (6R)-10-formyltetrahydrofolate + H2O = (6S)-5,6,7,8-tetrahydrofolate + formate + H(+) [RHEA:19833]

Pathway: IMP biosynthesis via de novo pathway (purine metabolism) in Brucella pseudogrignonensis.
